Organism: Gordonibacter pamelaeae. Proteins placed by automatic annotation (unreviewed entries).

Sub-pathway: (S)-dihydroorotate from bicarbonate
Step 1 of 3: carbamoyl-phosphate synthase (glutamine-hydrolyzing) (EC 6.3.5.5); glutaminase (EC 3.5.1.2). Genes: carA (C1877_06740, A0A369M5V5)
  hydrogencarbonate + L-glutamine + 2 ATP + H2O = carbamoyl phosphate + L-glutamate + 2 ADP + phosphate + 2 H(+) [RHEA:18633]
  L-glutamine + H2O = L-glutamate + NH4(+) [RHEA:15889]
Step 1 of 3: carbamoyl-phosphate synthase (glutamine-hydrolyzing) (EC 6.3.5.5); carbamoyl-phosphate synthase (ammonia) (EC 6.3.4.16). Genes: carB (C1877_06745, A0A369M4K2)
  hydrogencarbonate + L-glutamine + 2 ATP + H2O = carbamoyl phosphate + L-glutamate + 2 ADP + phosphate + 2 H(+) [RHEA:18633]
  hydrogencarbonate + NH4(+) + 2 ATP = carbamoyl phosphate + 2 ADP + phosphate + 2 H(+) [RHEA:18029]
Step 2 of 3: aspartate carbamoyltransferase (EC 2.1.3.2). Genes: pyrB (C1877_06660, A0A369M2Y7)
  carbamoyl phosphate + L-aspartate = N-carbamoyl-L-aspartate + phosphate + H(+) [RHEA:20013]
Step 3 of 3: dihydroorotase (EC 3.5.2.3). Genes: pyrC (C1877_06665, A0A369M201)
  (S)-dihydroorotate + H2O = N-carbamoyl-L-aspartate + H(+) [RHEA:24296]

Sub-pathway: UMP from orotate
Step 1 of 2: orotate phosphoribosyltransferase (EC 2.4.2.10). Genes: pyrE (C1877_03765, A0A369M4F7)
  orotidine 5'-phosphate + diphosphate = orotate + 5-phospho-alpha-D-ribose 1-diphosphate [RHEA:10380]
Step 2 of 2: orotidine-5'-phosphate decarboxylase (EC 4.1.1.23). Genes: pyrF (C1877_06800, A0A369M4L2)
  orotidine 5'-phosphate + H(+) = UMP + CO2 [RHEA:11596]

Not placed at a step:
Member. Genes: pyrD (C1877_06795, A0A369M5W6)
  (S)-dihydroorotate + A = orotate + AH2 [RHEA:18073]

Pathway: UMP biosynthesis via de novo pathway (pyrimidine metabolism) in Gordonibacter pamelaeae.
